Organism: Salipiger aestuarii. Proteins placed by automatic annotation (unreviewed entries).

Sub-pathway: chorismate from D-erythrose 4-phosphate and phosphoenolpyruvate
Step 2 of 7: 3-dehydroquinate synthase (EC 4.2.3.4). Genes: aroB (ATI53_100646, A0A327YGQ9)
  7-phospho-2-dehydro-3-deoxy-D-arabino-heptonate = 3-dehydroquinate + phosphate [RHEA:21968]
Step 3 of 7: 3-dehydroquinate dehydratase (EC 4.2.1.10). Genes: aroQ (ATI53_10602, A0A327XNX1)
  3-dehydroquinate = 3-dehydroshikimate + H2O [RHEA:21096]
Step 4 of 7: shikimate dehydrogenase (NADP(+)) (EC 1.1.1.25). Genes: aroE (ATI53_100426, A0A327YK96)
  shikimate + NADP(+) = 3-dehydroshikimate + NADPH + H(+) [RHEA:17737]
Step 5 of 7: shikimate kinase (EC 2.7.1.71). Genes: aroK (ATI53_100645, A0A327YJ00)
  shikimate + ATP = 3-phosphoshikimate + ADP + H(+) [RHEA:13121]
Step 6 of 7: 3-phosphoshikimate 1-carboxyvinyltransferase (EC 2.5.1.19). Genes: aroA (ATI53_100244, A0A327YR89)
  3-phosphoshikimate + phosphoenolpyruvate = 5-O-(1-carboxyvinyl)-3-phosphoshikimate + phosphate [RHEA:21256]
Step 7 of 7: chorismate synthase (EC 4.2.3.5). Genes: aroC (ATI53_100793, A0A327YIB9)
  5-O-(1-carboxyvinyl)-3-phosphoshikimate = chorismate + phosphate [RHEA:21020]

Pathway: chorismate biosynthesis (metabolic intermediate biosynthesis) in Salipiger aestuarii.
